rosmarinic acid biosynthesis II

Organism: Phyllostachys edulis
Source: MosobambooCyc enzyme list, placed on PMN pathways by enzyme name (computationally predicted pathway/genome database)

Steps:
1. 5,6,7,8-tetrahydrobiopterin + L-tyrosine + dioxygen => L-dopa + 4a-hydroxy-L-erythro-5,6,7,8-tetrahydrobiopterin (EC 1.14.16.2; TYROSINE-3-MONOOXYGENASE-RXN)
   no enzyme is linked to this step in the database
2. L-dopa + 2-oxoglutarate <=> 3-(3,4-dihydroxyphenyl)pyruvate + L-glutamate (EC 2.6.1.49; 2.6.1.49-RXN)
   no enzyme is linked to this step in the database
3. 3-(3,4-dihydroxyphenyl)pyruvate + NAD(P)H + H+ => (R)-3-(3,4-dihydroxyphenyl)lactate + NAD(P)+ (EC 1.1.1.237; RXN-7632)
   enzyme: hydroxyphenyllactate dehydrogenase, encoded by PH02Gene22142, PH02Gene50582, PH02Gene50937, PH02Gene10836
4. (R)-3-(3,4-dihydroxyphenyl)lactate + (E)-caffeoyl-CoA => rosmarinate + coenzyme A (EC 2.3.1.140; RXN-7633)
   no enzyme is linked to this step in the database

Genes (4): PH02Gene22142, PH02Gene50582, PH02Gene50937, PH02Gene10836

Identifier: PWY-5049
Pathway class: Rosmarinate Biosynthesis
Part of: superpathway of rosmarinic acid biosynthesis
Evidence in the reference record: computational

Summary (from the reference record of this pathway):
General background: Rosmarinic acid (RA) is an ester of caffeic acid and 3,4-dihydrophenyllactic acid and is widely spread in species of the Lamiaceae and Boraginaceae [PMID 12482446] but also occurs in lower plants such as ferns and hornworts [PMID 12721853]. RA biosynthesis has been first investigated in Mentha arvense and Mentha piperita [PMID 5484678] confirming the involvement of two parallel pathways for the making of rosmarinic acid. The metabolic origin for the formation of the two crucial compounds coumaroyl-CoA and 4-hydroxyphenyllactate was identified as L-phenylalanine and L-tyrosine, respectively. Further research led to the clarification of the biosynthetic route in Coleus blumei (syn. Solenostemon scutellarioides) [PMID 12482446]. About the pathway: The most experimental support for the RA biosynthesis has been obtained from species of the Lamiaceae family (Coleus blumei, Anchusa officinalis) elucidating the detailed enzymatic steps resulting in the formation of RA (rosmarinic acid biosynthesis I). However, several enzymes of this pathway possess the ability to convert different substrates with comparable efficiency indicating that the production of rosmarinic acid may also be accomplished via a pathway variant (this pathway). Two crucial steps in the RA biosynthetic route comprise the reduction of 4-hydroxyphenylpyruvate to 4-hydroxyphenyllactate (hydroxyphenylpyruvate reductase - [PMID 15284489]) and the subsequent connection of this RA intermediate with coumaroyl-CoA in a transesterification reaction catalyzed by rosmarinic acid synthase. In addition to their usual monohydroxylated substrates both enzymes convert readily the corresponding dihydroxylated substrates to 3,4-dihydroxyphenyllactic acid (DHPL) [PMID 15284489]and rosmarinic acid, respectively. The enzyme catalyzing the entry step into this potential pathway is tyrosine hydroxylase (EC 1.14.16.2) and has been purified from Portulaca grandiflora. The formation of L-3,4-dihydroxyphenylalanine (DOPA) can also be accomplished by the action of polyphenol oxidases (EC 1.10.3.1) (e.g. [PMID 7948897]). The following reaction (transamination to 3,4-dihydroxypyruvate) has been found to be occurring in animals and bacteria but remains to be validated for plants. It is not known precisely at what stage in the rosmarinic acid biosynthesis the two hydroxygroups in the 3- and 3'-position of the phenolic rings are introduced. At present the depicted pathway can not be ruled out but it is more likely that the major biogenesis of RA proceeds via the pathway described in rosmarinic acid biosynthesis I.
